MapMan bin: Phytohormone action > brassinosteroid > conjugation and degradation
Species: Zea mays
Database: MapMan bin assignment (MapMan store resource 537)
Identifier: 11.3.3
Parent bin: Phytohormone action > brassinosteroid
Child terms with annotated genes: Phytohormone action > brassinosteroid > conjugation and degradation > brassinosteroid hydroxylase (CYP72B) (3)

Phytohormone action > brassinosteroid > conjugation and degradation > brassinosteroid hydroxylase (CYP72B) (3):
- LOC103654817 (cytochrome P450 734A2)
- LOC100286851 (uncharacterized LOC100286851)
- LOC100382270 (putative cytochrome P450 superfamily protein)
